Urate degradation in Phaeobacter gallaeciensis

Class: Purine metabolism. Proteins placed by automatic annotation (unreviewed entries).

Other members. Genes: JL2886_03837 (A0A1B0ZWV2)
